One subsystem of EMBL GEMs Bacillus subterraneus MITOT1, a genome-scale metabolic model of Bacillus subterraneus MITOT1: 7 reactions and 8 genes.
The model file names no subsystems; reactions are grouped by the subsystem or pathway that their identifiers have in BiGG, VMH, KEGG or MetaCyc, so a group may be only a fragment of its pathway.

- Isocitrate => Glyoxylate + Succinate in the cytosol. Isocitrate lyase (EC 4.1.3.1), encoded by WP_044391455.1.
- Acetyl-CoA + Glyoxylate + H2O => CoA + H+ + L-Malate in the cytosol. Malate synthase (EC 2.3.3.9), encoded by WP_044394943.1.
- L-Malate + NADP+ => CO2 + NADPH + Pyruvate in the cytosol. Malic enzyme (NADP) (EC 1.1.1.40), encoded by WP_044393391.1.
- H2O + Diphosphate => H+ + 2 Phosphate in the cytosol. Inorganic diphosphatase (EC 3.6.1.1), encoded by WP_044393367.1 or WP_044393379.1 or WP_084221876.1.
- H2O + Inorganic triphosphate => H+ + Phosphate + Diphosphate in the cytosol. Inorganic triphosphatase (EC 3.6.1.25), encoded by WP_084221876.1.
- CO2 + H2O + Phosphoenolpyruvate => H+ + Oxaloacetate + Phosphate in the cytosol. Phosphoenolpyruvate carboxylase (EC 4.1.1.31), encoded by WP_044394045.1.
- ATP + Oxaloacetate => ADP + CO2 + Phosphoenolpyruvate in the cytosol. Phosphoenolpyruvate carboxykinase (EC 4.1.1.49), encoded by WP_044395361.1.

Genes: WP_044391455.1, WP_044394943.1, WP_044393391.1, WP_044393367.1, WP_044393379.1, WP_084221876.1, WP_044394045.1, WP_044395361.1

Subsystem: Anaplerotic Reactions